One subsystem of KBase model GCF_000224475.1, a genome-scale metabolic model of halophilic archaeon DL31: 4 reactions and 1 gene.
The model file names no subsystems; reactions are grouped by the subsystem or pathway that their identifiers have in BiGG, VMH, KEGG or MetaCyc, so a group may be only a fragment of its pathway.

reaction | equation | compartment | EC | gene rule | PMID
5,10-methylenetetrahydrofolate:NADP+ oxidoreductase | NADP + 5-10-Methylenetetrahydrofolate <=> NADPH + 5-10-Methenyltetrahydrofolate | cytosol | 1.5.1.5 | HALAR_RS04825 | -
5,10-Methenyltetrahydrofolate 5-hydrolase(decyclizing) | H2O + 5-10-Methenyltetrahydrofolate <=> H+ + 10-Formyltetrahydrofolate | cytosol | 3.5.4.9 | HALAR_RS04825 | -
5-methyltetrahydrofolate:NAD+ oxidoreductase | NADH + H+ + 5-10-Methylenetetrahydrofolate => NAD + 5-Methyltetrahydrofolate | cytosol | 1.5.1.20 | - | -
5,6,7,8-Tetrahydrofolate:NADP+ oxidoreductase | NADPH + H+ + Dihydrofolate => NADP + Tetrahydrofolate | cytosol | 1.5.1.3 | - | -

Subsystem: One carbon pool by folate